A KEGG organism pathway
Organism: Sulfurifustis variabilis (Prokaryotes > Bacteria > other Gammaproteobacteria > Sulfurifustis)
The steps and any description are KEGG's general ones. This genome's genes are matched to them by orthology.

Genes:
* SVA_2435: molecular chaperone DnaK [K04043]
* SVA_1865: molecular chaperone GroEL [K04077; EC 5.6.1.7]
* SVA_3820: molecular chaperone GroEL [K04077; EC 5.6.1.7]
* SVA_2271: molecular chaperone HtpG [K04079]

This pathway is Integrated stress response (ISR) signaling pathway - Sulfurifustis variabilis.
KEGG pathway sva04156
Class: Cellular Processes > Cell growth and death
